XMP biosynthesis via de novo pathway in Aeromicrobium endophyticum

Class: Purine metabolism. Proteins placed by automatic annotation (unreviewed entries).

Sub-pathway: XMP from IMP
Step 1 of 1: IMP dehydrogenase (EC 1.1.1.205). Genes: guaB (DX116_01435, A0A371P9W6)
  IMP + NAD(+) + H2O = XMP + NADH + H(+) [RHEA:11708]
